EMBL GEMs Mesorhizobium alhagi CCNWXJ12 2: Aromatic Compound degradation
Organism: Mesorhizobium alhagi CCNWXJ12 2
6 reactions and 5 genes.
The model file names no subsystems; reactions are grouped by the subsystem or pathway that their identifiers have in BiGG, VMH, KEGG or MetaCyc, so a group may be only a fragment of its pathway.

- Coenzyme A + 4 H+ + O-Succinylbenzoyl-CoA <-> Succinyl-CoA + Benzoyl-CoA in the cytosol. Benzoylsuccinyl-CoA thiolase, no gene assigned.
- 4 H+ + Succinyl-CoA + Benzoate <-> Succinate + Benzoyl-CoA in the cytosol. Succinyl:benzoate CoA transferase, encoded by WP_008836407.1.
- 4-Hydroxybenzoate + Succinyl-CoA <-> Succinate + 4 hydroxybenoyl CoA in the cytosol. Succinyl:4-hydroxybenzoate CoA transferase, encoded by WP_008836407.1.
- 6 H+ + 4 hydroxybenoyl CoA + Ferredoxin (reduced form 4:2) -> H2O + Benzoyl-CoA + Ferredoxin (oxidized form 4:2) in the cytosol. 4-hydroxybenzoylCoA reducatse, encoded by WP_008833854.1 and WP_008833855.1 and WP_008837341.1.
- H2O + Nicotinamide adenine dinucleotide + Benzaldehyde -> 2 H+ + Nicotinamide adenine dinucleotide - reduced + Benzoate in the cytosol. Benzaldehyde dehydrogenase (EC 1.2.1.29), encoded by WP_008835295.1.
- H2O + Nicotinamide adenine dinucleotide + 4-Hydroxybenzaldehyde -> 4-Hydroxybenzoate + 2 H+ + Nicotinamide adenine dinucleotide - reduced in the cytosol. VNDH 2 (EC 1.2.1.64), encoded by WP_008835295.1.